AMP biosynthesis via de novo pathway in Piscibacillus halophilus

Class: Purine metabolism. Proteins placed by automatic annotation (unreviewed entries).

Sub-pathway: AMP from IMP
Step 1 of 2: adenylosuccinate synthase (EC 6.3.4.4). Genes: purA (SAMN05216362_10628, A0A1H9CYT5)
  IMP + L-aspartate + GTP = N(6)-(1,2-dicarboxyethyl)-AMP + GDP + phosphate + 2 H(+) [RHEA:15753]
Step 2 of 2: adenylosuccinate lyase (EC 4.3.2.2). Genes: SAMN05216362_11841 (A0A1H9H9C0)
  N(6)-(1,2-dicarboxyethyl)-AMP = fumarate + AMP [RHEA:16853]
  (2S)-2-[5-amino-1-(5-phospho-beta-D-ribosyl)imidazole-4-carboxamido]succinate = 5-amino-1-(5-phospho-beta-D-ribosyl)imidazole-4-carboxamide + fumarate [RHEA:23920]
